5-methylbenzimidazolyl adenosylcobamide biosynthesis from adenosylcobinamide-GDP in Corynebacterium pseudopelargi
Subsystem of Corynebacterium-Pseudopelargi (paromita98/RECONSTRUCTION-OF-GENOME-SCALE-METABOLIC-MODEL), a genome-scale metabolic model of Corynebacterium pseudopelargi. It holds 6 reactions and 3 genes.

reaction | equation | compartment | EC | gene rule | PMID
Nicotinate-nucleotide:dimethylbenzimidazole phospho-D-ribosyltransferase | Nicotinate ribonucleotide + Dimethylbenzimidazole ⇌ H+ + Niacin + alpha-Ribazole 5'-phosphate | cytosol | 2.4.2.21 | NZ_CP033898_1_776994_776131 | -
alpha-ribazole 5-phosphate phosphatase | H2O + alpha-Ribazole 5'-phosphate → Phosphate + alpha-Ribazole | cytosol | 3.1.3.73 | NZ_CP033898_1_729128_730267 | -
Adenosylcobalamin 5'-phosphate synthase | alpha-Ribazole + Adenosylcobinamide-GDP ⇌ H+ + GMP + Calomide | cytosol | 2.7.8.26 | NZ_CP033898_1_776009_775194 | -
Nicotinate-nucleotide 5-hydroxybenzimidazole phosphoribosyltransferase | Nicotinate ribonucleotide + 5-hydroxybenzimidazole → H+ + Niacin + N1-(5-Phospho-alpha-D-ribosyl)-5-hydroxybenzimidazole | cytosol | 2.4.2.21 | NZ_CP033898_1_776994_776131 | -
adenosylcobinamide-GDP ribazoletransferase | Adenosylcobinamide-GDP + N1-(5-Phospho-alpha-D-ribosyl)-5-hydroxybenzimidazole → H+ + GMP + Coalpha-[alpha-(5-hydroxybenzimidazolyl)]-Cobeta-adenosylcobamide 5'-phosphate | cytosol | 2.7.8.26 | NZ_CP033898_1_776009_775194 | -
adenosylcobalamin/?-ribazole phosphatase | H2O + Coalpha-[alpha-(5-hydroxybenzimidazolyl)]-Cobeta-adenosylcobamide 5'-phosphate → Phosphate + Coalpha-[alpha-(5-hydroxybenzimidazolyl)]-Cobeta-adenosylcobamide | cytosol | 3.1.3.73 | NZ_CP033898_1_729128_730267 | -